Organism: Zoysia japonica ssp. nagirizaki
Source: MapMan bin assignment (PLAZA 5.0)

Genes assigned to this bin (13):
Zjn_sc00012.1.g10710.1.sm.mk, Zjn_sc00013.1.g04960.1.am.mk, Zjn_sc00006.1.g01310.1.am.mk, Zjn_sc00028.1.g03510.1.am.mk, Zjn_sc00046.1.g00270.1.sm.mkhc, Zjn_sc00044.1.g00660.1.am.mk, Zjn_sc00064.1.g01250.1.am.mk, Zjn_sc00131.1.g00700.1.am.mk, Zjn_sc06406.1.g00010.1.sm.mk, Zjn_sc00012.1.g04980.1.sm.mk, Zjn_sc00194.1.g00230.1.am.mkhc, Zjn_sc00093.1.g01010.1.am.mk, Zjn_sc00039.1.g03310.1.am.mk

MapMan bin: Phytohormone action > signalling peptides > CRP (cysteine-rich-peptide) category > GASA/GAST-peptide activity > GASA-precursor polypeptide
Identifier: 11.10.2.1.1
Parent bin: Phytohormone action > signalling peptides > CRP (cysteine-rich-peptide) category > GASA/GAST-peptide activity
